CDP-diacylglycerol biosynthesis in Thermus filiformis

Class: Phospholipid metabolism. Proteins placed by automatic annotation (unreviewed entries).

Sub-pathway: CDP-diacylglycerol from sn-glycerol 3-phosphate
Step 3 of 3: phosphatidate cytidylyltransferase (EC 2.7.7.41). Genes: THFILI_07255 (A0A0A2WXW8)
  a 1,2-diacyl-sn-glycero-3-phosphate + CTP + H(+) = a CDP-1,2-diacyl-sn-glycerol + diphosphate [RHEA:16229]
